TRNA-queuosine biosynthesis in Mycolicibacterium chlorophenolicum

Class: tRNA modification. Proteins placed by automatic annotation (unreviewed entries).

Member: tRNA-guanosine(34) preQ1 transglycosylase (EC 2.4.2.29). Genes: tgt (MCHLDSM_04916, A0A0J6VKF6)
  7-aminomethyl-7-carbaguanine + guanosine(34) in tRNA = 7-aminomethyl-7-carbaguanosine(34) in tRNA + guanine [RHEA:24104]
